Pathway: Mycolic acid biosynthesis - Polymorphospora rubra
KEGG pathway pry00074
Organism: Polymorphospora rubra (Prokaryotes > Bacteria > Actinomycetota > Polymorphospora)
The steps and any description are KEGG's general ones. This genome's genes are matched to them by orthology.
Class: Metabolism > Lipid metabolism

Mycolic acids are alpha-alkyl, beta-hydroxy long-chain fatty acids, which are essential components of the cell walls of mycobacteria and related bacteria such as Nocardia and Rhodococcus. The structures of mycolic acids are composed of a meromycolic chain and an alpha-branch. Functional groups and carbon chain lengths vary depending on the genus, species and strain levels of bacteria. Corynebacteria also synthesize mycolic acids, called corynomycolic acids, which are shorter and less modified than mycobacterial mycolic acids. In mycobacteria, the biosynthetic pathway starts with de novo synthesis and elongation of fatty acids by FAS I and FAS II, respectively. FAS II products undergo further elongation, desaturation and modification to produce meromycolic acids, while carboxylation of very-long-chain acyl-CoA further elongated by FAS I yields carboxyacyl-CoA (alpha-branch). Mycolic beta-ketoester formed by condensation of the activated meromycolic chain and the carboxylated acyl chain, upon reduction, leads to the mature mycolate, TMM (trehalose monomycolate). Mycolyltransferase (Ag85) then catalyzes the transfer of a mycolate from TMM to the cell wall arabinogalactan and to other TMMs to form mAGP and TDM (trehalose dimycolate), respectively.

## Reactions
  Acetyl-CoA => Malonyl-CoA. ATP + Acetyl-CoA + HCO3- <=> ADP + Orthophosphate + Malonyl-CoA (R00742, EC 6.4.1.2). Catalysed by acetyl-CoA/propionyl-CoA/long-chain acyl-CoA carboxylase, biotin carboxylase, biotin carboxyl carrier protein: Prubr_34060.
  Malonyl-CoA + Acyl-carrier protein => Malonyl-[acyl-carrier protein]. Malonyl-CoA + Acyl-carrier protein <=> CoA + Malonyl-[acyl-carrier protein] (R01626, EC 2.3.1.39). Catalysed by [acyl-carrier-protein] S-malonyltransferase: Prubr_06100.
  Long-chain trans-2-enoyl-[acyl-carrier protein] => Long-chain acyl-[acyl-carrier protein]. Long-chain acyl-[acyl-carrier protein] + NAD+ <=> Long-chain trans-2-enoyl-[acyl-carrier protein] + NADH + H+ (R13261, EC 1.3.1.118). Catalysed by meromycolic acid enoyl-[acyl-carrier protein] reductase: Prubr_01740.
  Very-long-chain trans-2-enoyl-[acyl-carrier protein] => Very-long-chain acyl-[acyl-carrier protein]. Very-long-chain acyl-[acyl-carrier protein] + NAD+ <=> Very-long-chain trans-2-enoyl-[acyl-carrier protein] + NADH + H+ (R13265, EC 1.3.1.118). Catalysed by meromycolic acid enoyl-[acyl-carrier protein] reductase: Prubr_01740.
  Ultra-long-chain mono-unsaturated trans-2-enoyl-[acyl-carrier protein] => Ultra-long-chain mono-unsaturated acyl-[acyl-carrier protein]. Ultra-long-chain mono-unsaturated acyl-[acyl-carrier protein] + NAD+ <=> Ultra-long-chain mono-unsaturated trans-2-enoyl-[acyl-carrier protein] + NADH + H+ (R13269, EC 1.3.1.118). Catalysed by meromycolic acid enoyl-[acyl-carrier protein] reductase: Prubr_01740.
  Ultra-long-chain di-unsaturated trans-2-enoyl-[acyl-carrier protein] => Ultra-long-chain di-unsaturated acyl-[acyl-carrier protein]. Ultra-long-chain di-unsaturated acyl-[acyl-carrier protein] + NAD+ <=> Ultra-long-chain di-unsaturated trans-2-enoyl-[acyl-carrier protein] + NADH + H+ (R13273, EC 1.3.1.118). Catalysed by meromycolic acid enoyl-[acyl-carrier protein] reductase: Prubr_01740.
  Very-long-chain acyl-CoA => Very-long-chain alpha-carboxyacyl-CoA. ATP + Very-long-chain acyl-CoA + HCO3- <=> ADP + Orthophosphate + Very-long-chain alpha-carboxyacyl-CoA (R13256, EC 6.4.1.-). Catalysed by acetyl-CoA/propionyl-CoA/long-chain acyl-CoA carboxylase, biotin carboxylase, biotin carboxyl carrier protein: Prubr_34060; propionyl-CoA/long-chain acyl-CoA carboxylase carboxyl transferase subunit: Prubr_34160.
  Apo-[acyl-carrier protein] => Acyl-carrier protein. CoA + Apo-[acyl-carrier protein] <=> Adenosine 3',5'-bisphosphate + Acyl-carrier protein (R01625, EC 2.7.8.7). Catalysed by holo-[acyl-carrier protein] synthase: acpS (Prubr_15400).

## Other genes on the map
  acpP_1 (Prubr_06120): acyl carrier protein [K02078]
  Prubr_44570: hypothetical protein [K02078]
  Prubr_44620: hypothetical protein [K02078]
  acpP_2 (Prubr_50540): acyl carrier protein [K02078]
  Prubr_63380: hypothetical protein [K02078]
  Prubr_70220: hypothetical protein [K02078]
  Prubr_48690: acyl-ACP desaturase [K03921; EC 1.14.19.2, 1.14.19.11, 1.14.19.26]

## Compounds on the reference map, across all species
Acetyl-CoA; D-Glucose; Malonyl-CoA; Acyl-carrier protein; alpha,alpha-Trehalose; Malonyl-[acyl-carrier protein]; Long-chain acyl-CoA; Apo-[acyl-carrier protein]; Long-chain acyl-[acyl-carrier protein]; Very-long-chain acyl-CoA; Glucose monomycolate; Very-long-chain alpha-carboxyacyl-CoA; Long-chain 3-oxoacyl-[acyl-carrier protein]; Long-chain (3R)-3-hydroxyacyl-[acyl-carrier protein]; Long-chain trans-2-enoyl-[acyl-carrier protein]; Very-long-chain acyl-[acyl-carrier protein]; Very-long-chain 3-oxoacyl-[acyl-carrier protein]; Very-long-chain (3R)-3-hydroxyacyl-[acyl-carrier protein]; Very-long-chain trans-2-enoyl-[acyl-carrier protein]; Ultra-long-chain mono-unsaturated acyl-[acyl-carrier protein]; Ultra-long-chain mono-unsaturated 3-oxo-fatty acyl-[acyl-carrier protein]; Ultra-long-chain mono-unsaturated (3R)-3-hydroxyacyl-[acyl-carrier protein]; Ultra-long-chain mono-unsaturated trans-2-enoyl-[acyl-carrier protein]; Ultra-long-chain di-unsaturated acyl-[acyl-carrier protein]; Ultra-long-chain di-unsaturated 3-oxo-fatty acyl-[acyl-carrier protein]; Ultra-long-chain di-unsaturated (3R)-3-hydroxyacyl-[acyl-carrier protein]; Ultra-long-chain di-unsaturated trans-2-enoyl-[acyl-carrier protein]; Meromycolic acid; Meromycoloyl-[acp Pks13]; Trehalose mycolic-beta-ketoester; Trehalose monomycolate; Trehalose dimycolate; Mycolic acid; mAGP

## Related pathways
  Fatty acid biosynthesis; Starch and sucrose metabolism; Arabinogalactan biosynthesis - Mycobacterium
